Chlorophyll Biosynthesis in Carica papaya

Organism: Carica papaya. PlantSEED functional roles with their genes and reactions; genes were assigned by protein similarity to curated Arabidopsis enzymes.

Uroporphyrinogen III decarboxylase (EC 4.1.1.37)
  genes: evm.model.supercontig_77.4, evm.model.supercontig_19.88
  4 H+ + UroporphyrinogenIII => 4 CO2 + CoproporphyrinogenIII
Coproporphyrinogen III oxidase, aerobic (EC 1.3.3.3)
  genes: evm.model.supercontig_417.1
  O2 + 2 H+ + CoproporphyrinogenIII => 2 H2O + 2 CO2 + ProtoporphyrinogenIX
Protoporphyrinogen IX oxidase, aerobic, HemY (EC 1.3.3.4)
  genes: evm.model.supercontig_130.4, evm.model.supercontig_57.26
  3 O2 + 2 ProtoporphyrinogenIX <=> 6 H2O + 2 Protoporphyrin
Protoporphyrin IX Mg-chelatase subunit D (EC 6.6.1.1)
  genes: evm.model.supercontig_84.7
  H2O + ATP + Mg + Protoporphyrin <=> ADP + Phosphate + 3 H+ + Mg-protoporphyrin IX
Protoporphyrin IX Mg-chelatase subunit H (EC 6.6.1.1)
  genes: evm.model.supercontig_92.51
  H2O + ATP + Mg + Protoporphyrin <=> ADP + Phosphate + 3 H+ + Mg-protoporphyrin IX
Protoporphyrin IX Mg-chelatase subunit I (EC 6.6.1.1)
  genes: evm.model.supercontig_7.16
  H2O + ATP + Mg + Protoporphyrin <=> ADP + Phosphate + 3 H+ + Mg-protoporphyrin IX
Mg-protoporphyrin O-methyltransferase (EC 2.1.1.11)
  genes: evm.model.supercontig_13.164
  S-Adenosyl-L-methionine + Mg-protoporphyrin IX <=> S-Adenosyl-homocysteine + Mg-Protoporphyrin IX 13-monomethyl ester
Mg protoporphyrin IX monomethyl ester oxidative cyclase (aerobic) (EC 1.14.13.81)
  genes: evm.model.supercontig_92.57
  NADPH + O2 + H+ + Mg-Protoporphyrin IX 13-monomethyl ester => H2O + NADP + 13(1)-Hydroxy-Mg-protoporphyrin IX 13-monomethyl ester
  NADPH + O2 + H+ + 13(1)-Oxo-Mg-protoporphyrin IX 13-monomethyl ester => 2 H2O + NADP + Divinylprotochlorophyllide
  NADPH + O2 + H+ + 13(1)-Hydroxy-Mg-protoporphyrin IX 13-monomethyl ester => 2 H2O + NADP + 13(1)-Oxo-Mg-protoporphyrin IX 13-monomethyl ester
Divinyl (proto)chlorophyllide a 8-vinyl-reductase (EC 1.3.1.75)
  genes: evm.model.supercontig_1008.1
  NADPH + H+ + Divinylprotochlorophyllide <=> NADP + monovinyl protochlorophyllide a
Geranylgeranyl diphosphate reductase (EC 1.3.1.83)
  genes: evm.model.supercontig_423.4, evm.model.supercontig_193.12
  NADPH + H+ + Tetrahydrogeranylgeranyl diphosphate => NADP + Phytyl diphosphate
  NADPH + H+ + Dihydrogeranylgeranyl diphosphate => NADP + Tetrahydrogeranylgeranyl diphosphate
  NADPH + H+ + Geranylgeranyl diphosphate => NADP + Dihydrogeranylgeranyl diphosphate
  NADPH + H+ + GG-chl a <=> NADP + dihydroGG-chl a
  NADPH + 2 H+ + tetrahydroGG-chl a <=> NADP + Chlorophyll a
  NADPH + H+ + dihydroGG-chl a <=> NADP + tetrahydroGG-chl a
Chlorophyll a synthase ChlG (EC 2.5.1.62)
  genes: evm.model.supercontig_11.77
  2 H+ + Chlorophyllide + Phytyl diphosphate <=> PPi + Chlorophyll a
  H+ + Geranylgeranyl diphosphate + Chlorophyllide <=> PPi + GG-chl a
Light-dependent protochlorophyllide reductase (EC 1.3.1.33)
  genes: evm.model.supercontig_80.29, evm.model.supercontig_34.133
  NADP + Chlorophyllide <=> NADPH + H+ + monovinyl protochlorophyllide a

Class: Cofactors

MetaCyc pathways covered: 3,8-divinyl-chlorophyllide a biosynthesis I (aerobic, light-dependent); chlorophyll a biosynthesis II; chlorophyll a biosynthesis I